# Two-component system - Peptoniphilus genitalis
KEGG pathway pgk02020
Organism: Peptoniphilus genitalis (Prokaryotes > Bacteria > other Bacillota > Peptoniphilus)
Genes are placed on KEGG's reference pathway by orthology. The organism may not use every step.
Only part of this genome's gene assignments is listed here.
Class: Environmental Information Processing > Signal transduction

## Genes
- glsA (M9426_02450): glutaminase [K01425; EC 3.5.1.2]
- glsA (M9426_04770): glutaminase [K01425; EC 3.5.1.2]
- glsA (M9426_04990): glutaminase [K01425; EC 3.5.1.2]
- citF (M9426_04000): citrate lyase subunit alpha / citrate CoA-transferase [K01643; EC 2.8.3.10]
- citE (M9426_04005): citrate lyase subunit beta / citryl-CoA lyase [K01644; EC 4.1.3.34]
- citD (M9426_04010): citrate lyase subunit gamma (acyl carrier protein) [K01646]
- wecB (M9426_02540): UDP-N-acetylglucosamine 2-epimerase (non-hydrolysing) [K01791; EC 5.1.3.14]
- citC (M9426_04030): [citrate (pro-3S)-lyase] ligase [K01910; EC 6.2.1.22]
- dnaA (M9426_04585): chromosomal replication initiator protein [K02313]
- citX (M9426_04025): holo-ACP synthase [K05964; EC 2.7.7.61]
- M9426_04035: triphosphoribosyl-dephospho-CoA synthase [K05966; EC 2.4.2.52]
- mprF (M9426_04915): phosphatidylglycerol lysyltransferase [K14205; EC 2.3.2.3]
